Carbohydrate-active enzymes of one genome, by CAZy family (locus or protein name [GenBank protein]).
Glycoside Hydrolases (GH) in 30 proteins; GlycosylTransferases (GT) in 49 proteins; Polysaccharide Lyases (PL) in 1 proteins; Carbohydrate Esterases (CE) in 12 proteins; Auxiliary Activitys (AA) in 2 proteins; Carbohydrate-Binding Modules (CBM) in 15 proteins

GH4 (1): AS53_1685 [AJG46182.1]
GH8 (1): AS53_4623 (Csn45) [AJG50772.1]
GH13 (5): AS53_5439 (AmyS) [AJG50133.1]; AS53_491 (MalL) [AJG47217.1]; AS53_2675 (TreC) [AJG48595.1]; AS53_3179 [AJG47944.1]; AS53_2394 (GsJ) [AJG46053.1]
GH18 (2): AS53_126 [AJG47028.1]; AS53_5377 (fragment) [AJG50457.1]
GH18+CBM2 (1): AS53_2408 (Chia1) [AJG49016.1]
GH18+GT2+CE4 (1): AS53_5376 (fragment) [AJG47458.1]
GH23 (3): AS53_3697 [AJG48505.1]; AS53_5701 [AJG51066.1]; AS53_5820 [AJG45453.1]
GH25 (3): AS53_2508 [AJG47370.1]; AS53_4749 [AJG47121.1]; AS53_5395 [AJG45881.1]
GH32 (1): AS53_2806 [AJG46877.1]
GH73 (1): AS53_3802 [AJG46226.1]
GH113 (1): AS53_5229 [AJG48083.1]
GH126 (1): AS53_1699 [AJG47148.1]
GH170 (3): AS53_2874 [AJG50389.1]; AS53_2840 [AJG48115.1]; AS53_2846 [AJG50308.1]
GHnc (1): AS53_3950 [AJG48897.1]
GT1 (2): AS53_4590 [AJG46980.1]; AS53_4058 [AJG48661.1]
GT2 (12): AS53_3229 [AJG49933.1]; AS53_3691 (fragment) [AJG49523.1]; AS53_1909 [AJG50935.1]; AS53_1716 [AJG46808.1]; AS53_1915 [AJG48756.1]; AS53_3233 [AJG48210.1]; AS53_3685 (fragment) [AJG46797.1]; AS53_2294 (fragment) [AJG48179.1]; AS53_5685 [AJG50952.1]; AS53_5380 (fragment) [AJG46864.1]; AS53_4244 [AJG47122.1]; AS53_3608 [AJG49699.1]
GT2+GT2 (5): AS53_2525 [AJG45800.1]; AS53_4949 [AJG46398.1]; AS53_2529 [AJG50521.1]; AS53_4954 [AJG45865.1]; AS53_4952 [AJG48655.1]
GT4 (8): AS53_1755 [AJG49350.1]; AS53_3609 [AJG46426.1]; AS53_1901 [AJG48337.1]; AS53_1753 (fragment) [AJG47081.1]; AS53_1240 [AJG48993.1]; AS53_1756 [AJG49984.1]; AS53_3552 (BshA) [AJG49700.1]; AS53_2295 [AJG45918.1]
GT4+GT4 (1): AS53_1752 (fragment) [AJG49171.1]
GT5 (1): AS53_1345 (GlgA) [AJG47265.1]
GT26 (2): AS53_4809 [AJG49500.1]; AS53_1900 [AJG49610.1]
GT28 (3): AS53_2532 (UgtP) [AJG48843.1]; AS53_316 (MurG) [AJG47402.1]; AS53_726 (MurG) [AJG45878.1]
GT35 (1): AS53_1344 (GlgP) [AJG48028.1]
GT51 (6): AS53_3566 [AJG47290.1]; AS53_3098 [AJG46524.1]; AS53_1853 [AJG49267.1]; AS53_3471 [AJG50463.1]; AS53_2582 [AJG46235.1]; AS53_4308 [AJG48174.1]
GT119 (4): AS53_317 (FtsW) [AJG50433.1]; AS53_423 [AJG45711.1]; AS53_634 [AJG49152.1]; AS53_3228 [AJG50089.1]
GT121 (1): AS53_3607 [AJG49188.1]
GTnc (2): AS53_5465 (fragment) [AJG48127.1]; AS53_3689 [AJG50013.1]
PLnc (1): AS53_1751 [AJG47414.1]
CE4 (9): AS53_212 [AJG50288.1]; AS53_3955 [AJG50356.1]; AS53_2135 (PdaB) [AJG49594.1]; AS53_3821 (fragment) [AJG46775.1]; AS53_5561 (PdaB) [AJG45911.1]; AS53_1680 [AJG48025.1]; AS53_4875 [AJG47271.1]; AS53_3942 [AJG48684.1]; AS53_2448 (PdaA) [AJG46953.1]
CE9 (1): AS53_533 (NagA) [AJG47730.1]
CE14 (1): AS53_3551 (Bshb1) [AJG50223.1]
AA10 (1): AS53_4771 (CbP) [AJG45604.1]
AA10+CBM5 (1): AS53_4738 [AJG47243.1]
CBM34+GH13 (1): AS53_490 (NplT) [AJG46907.1]
CBM41+CBM48+GH13 (1): AS53_4675 (PulA) [AJG47691.1]
CBM48+GH13 (1): AS53_1348 (GlgB) [AJG48002.1]
CBM50 (4): AS53_931 (SpoviD) [AJG46031.1]; AS53_898 (SafA) [AJG49614.1]; AS53_3503 [AJG48079.1]; AS53_3496 [AJG45772.1]
CBM50+CBM50 (1): AS53_162 [AJG50200.1]
CBM50+CBM50+GH18 (1): AS53_5551 [AJG48609.1]
CBM68+CBM48+GH13 (1): AS53_1182 (PulA) [AJG49571.1]
CBM92 (1): AS53_5195 [AJG45654.1]

The entry described above is Bacillus anthracis str. Turkey32.